Glutathione biosynthesis in Chrysemys picta bellii

Class: Sulfur metabolism. Proteins placed by automatic annotation (unreviewed entries).

Sub-pathway: glutathione from L-cysteine and L-glutamate
Step 1 of 2: glutamate--cysteine ligase (EC 6.3.2.2). Genes: GCLC (A0A8C3IBD0)
  L-cysteine + L-glutamate + ATP = gamma-L-glutamyl-L-cysteine + ADP + phosphate + H(+) [RHEA:13285]
Step 2 of 2: glutathione synthase (EC 6.3.2.3). Genes: GSS (A0A8C3I2F0)
  gamma-L-glutamyl-L-cysteine + glycine + ATP = glutathione + ADP + phosphate + H(+) [RHEA:13557]
  gamma-L-glutamyl-(2S)-2-aminobutanoate + glycine + ATP = ophthalmate + ADP + phosphate + H(+) [RHEA:72075]

Not placed at a step:
Other members. Genes: GCLM (A0A8C3HWA9)
